Methionine Metabolism in Desulfonatronum thioautotrophicum ASO4 1
Subsystem of EMBL GEMs Desulfonatronum thioautotrophicum ASO4 1, a genome-scale metabolic model of Desulfonatronum thioautotrophicum ASO4 1. It holds 13 reactions and 9 genes.
The model file names no subsystems; reactions are grouped by the subsystem or pathway that their identifiers have in BiGG, VMH, KEGG or MetaCyc, so a group may be only a fragment of its pathway.

reaction | equation | compartment | EC | gene rule | PMID
AHCi: Adenosylhomocysteinase | S-Adenosyl-L-homocysteine + H2O <=> Adenosine + L-Homocysteine | cytosol | 3.3.1.1 | WP_045218029.1 or WP_045222275.1 | -
METS: Methionine synthase | 5-Methyltetrahydrofolate + L-Homocysteine => H+ + L-Methionine + 5,6,7,8-Tetrahydrofolate | cytosol | 2.1.1.13 | WP_045221565.1 | -
METAT: Methionine adenosyltransferase | ATP + H2O + L-Methionine => S-Adenosyl-L-methionine + Phosphate + Diphosphate | cytosol | 2.5.1.6 | WP_045223230.1 | -
METOX1s: Methionine oxidation (spontaneous) | Hydrogen peroxide + L-Methionine => H2O + L-Methionine Sulfoxide | cytosol | - | none (spontaneous) | -
METSOXR1: L-methionine-S-oxide reductase | L-Methionine Sulfoxide + Reduced thioredoxin => H2O + L-Methionine + Oxidized thioredoxin | cytosol | 1.8.4.14 | WP_084604559.1 | -
METOX2s: Methionine oxidation 2 (spontaneous) | Hydrogen peroxide + L-Methionine => H2O + L-methionine-R-sulfoxide | cytosol | - | none (spontaneous) | -
METSOXR2: L-methionine-R-sulfoxide reductase | L-methionine-R-sulfoxide + Reduced thioredoxin => H2O + L-Methionine + Oxidized thioredoxin | cytosol | 1.8.4.14 | WP_084604559.1 | -
AHCYSNS: S-adenosylhomocysteine nucleosidase | S-Adenosyl-L-homocysteine + H2O => Adenine + S-Ribosyl-L-homocysteine | cytosol | 3.2.2.9 | WP_084604492.1 | -
HSERTA: Homoserine O trans acetylase | Acetyl-CoA + L-Homoserine <=> CoA + O Acetyl L homoserine | cytosol | 2.3.1.31 | WP_045219219.1 or (WP_045219219.1 and WP_045219222.1) | -
AHSERL2: O acetylhomoserine  thiol  lyase | Hydrogen sulfide + O Acetyl L homoserine => Acetate + H+ + L-Homocysteine | cytosol | 2.5.1.49 | WP_045218038.1 | -
HSST: Homoserine O-succinyltransferase | L-Homoserine + Succinyl-CoA => CoA + O-Succinyl-L-homoserine | cytosol | 2.3.1.46 | - | -
SHSL1: O-succinylhomoserine lyase (L-cysteine) | L-Cysteine + O-Succinyl-L-homoserine => L-Cystathionine + H+ + Succinate | cytosol | 2.5.1.48 | WP_045218038.1 | -
CYSTL: Cystathionine b-lyase | L-Cystathionine + H2O => L-Homocysteine + Ammonium + Pyruvate | cytosol | 4.4.1.8 | - | -